Siroheme biosynthesis in Zopfia rhizophila CBS 207.26

Class: Porphyrin-containing compound metabolism. Proteins placed by automatic annotation (unreviewed entries).

Sub-pathway: sirohydrochlorin from precorrin-2
Step 1 of 1: precorrin-2 dehydrogenase (EC 1.3.1.76). Genes: K469DRAFT_704147 (A0A6A6EDI1)
  precorrin-2 + NAD(+) = sirohydrochlorin + NADH + 2 H(+) [RHEA:15613]
